Organism: Hymenobacter mucosus. Proteins placed by automatic annotation (unreviewed entries).

Sub-pathway: D-glycero-alpha-D-manno-heptose 7-phosphate and D-glycero-beta-D-manno-heptose 7-phosphate from sedoheptulose 7-phosphate
Step 1 of 1: D-sedoheptulose-7-phosphate isomerase (EC 5.3.1.28). Genes: gmhA (SAMN06269173_11824, A0A239B6C0)
  2 D-sedoheptulose 7-phosphate = D-glycero-alpha-D-manno-heptose 7-phosphate + D-glycero-beta-D-manno-heptose 7-phosphate [RHEA:27489]

Pathway: D-glycero-D-manno-heptose 7-phosphate biosynthesis (carbohydrate biosynthesis) in Hymenobacter mucosus.
